AGORA2 Bacteroides cellulosilyticus ERR1022414: Plant polysaccharide degradation
Organism: Bacteroides cellulosilyticus ERR1022414
25 reactions and 8 genes.

- Arabinotriose + 2 Water → 3 L-arabinose in the periplasm. arabinotriose arabinosidase, periplasmatic, no gene assigned.
- Arabinan + 100 Water → 97 L-arabinose + D-Galactose + 2 D-Galacturonate + L-Rhamnose in the periplasm. Arabinan degradation, extracellular, periplasmatic, no gene assigned.
- Larch arabinogalactan + 659 Water → 92 L-arabinose + 552 D-Galactose + 15 D-glucuronate + 15 proton in the periplasm. Arabinogalactan degradation by beta-galactosidase, endo-arabinofuranosidase and beta-glucuronidase, extracellular/periplasmatic,... <Preview truncated at 128 characters>, no gene assigned.
- Arabinoxylan + 53 Water → 18 L-arabinose + 3 D-Galactose + 3 D-glucose + 30 aldehydo-D-xylose in the periplasm. Arabinoxylan degradation, gut microbiota specific, periplasmatic, no gene assigned.
- beta-glucans + 199999 Water → 200000 D-glucose in the periplasm. beta-glucan degradation, assumed extracellular, periplasmatic, no gene assigned.
- Dextran 40, 1,6-alpha-D-Glucan + 40 Water → 40 Maltose in the periplasm. alpha-dextrin endo-1,6-alpha-glucosidase/ pullulanase, periplasmatic, no gene assigned.
- Water + Levanbiose → 2 D-Fructose in the cytosol. Intracellular endofructanase, no gene assigned.
- Carob galactomannan + 999 Water → 220 D-Galactose + 780 D-Mannose in the periplasm. Galactomannan degradation, assumed extracellular, periplasmatic, no gene assigned.
- Konjac glucomannan + 428 Water → 286 D-Galactose + 143 D-glucose in the periplasm. Glucomannan degradation, assumed extracellular, periplasmatic, no gene assigned.
- 25 Water + Chicory inulin → 25 D-Fructose + Kestopentaose (4 fru, 1 glc inulin-type fructo-oligosaccharide) in the periplasm. Inulin degradation, extracellular, periplasmatic, no gene assigned.
- 249 Water + Levan, 1000 fructose units → 250 Levantetraose in the periplasm. Extracellular levanase, periplasmatic, no gene assigned.
- Water + Levantetraose → D-Fructose + Levantriose in the periplasm. Extracellular levanase, periplasmatic, no gene assigned.
- Water + Levantriose → D-Fructose + Levanbiose in the periplasm. Extracellular levanase, periplasmatic, no gene assigned.
- Water + Levanbiose → 2 D-Fructose in the periplasm. Extracellular levanase, periplasmatic, no gene assigned.
- 169 Water + Lichenin from Icelandic moss → 170 D-glucose in the periplasm. Lichenin degradation, assumed extracellular, periplasmatic, no gene assigned.
- 14 Water + laminarin (n=30 repeat units, beta -1,3 glc) → 15 Laminaribiose in the periplasm. Laminarinase (extracellular), periplasmatic, no gene assigned.
- Water + Laminaribiose → 2 D-glucose in the periplasm. laminaribiase (extracellular), periplasmatic, no gene assigned.
- Pectic galactan (potato), gal: arab-L: rmn: galur = 78: 9: 4: 9 (www.megazyme.com). Assumed to consist of 100 sugars per macromo... <Preview truncated at 128 characters> [extracellular space] ⇌ Pectic galactan (potato), gal: arab-L: rmn: galur = 78: 9: 4: 9 (www.megazyme.com). Assumed to consist of 100 sugars per macromo... <Preview truncated at 128 characters> [periplasm]. Pectic galactan (potato) diffusion periplasmatic, no gene assigned.
- 99 Water + Pectic galactan (potato), gal: arab-L: rmn: galur = 78: 9: 4: 9 (www.megazyme.com). Assumed to consist of 100 sugars per macromo... <Preview truncated at 128 characters> → 2 Acetate + 9 L-arabinose + 78 D-Galactose + 9 D-Galacturonate + 2 methanol + 4 L-Rhamnose in the periplasm. Pectic galactan (potato) degradation, extracellular, periplasmatic, no gene assigned.
- 979 Water + Potato rhamnogalacturonan I, MW assumed ~200000, 62 galur, 20 rmn, 12 gal, 3 arab-L, 1 xyl-D (www.megazyme.com, PMID: 16661590) → 30 L-arabinose + 120 D-Galactose + 620 D-Galacturonate + 200 L-Rhamnose + 10 aldehydo-D-xylose in the periplasm. Rhamnogalacturonan I degradation, extracellular, periplasmatic, no gene assigned.
- Water + Stachyose ⇌ D-Galactose + Raffinose in the cytosol. a-galactosidase (stachyose) (EC 3.2.1.22), encoded by ERR1022414.contigs.RAST.CDS.4080 or ERR1022414.contigs.RAST.CDS.2387 or ERR1022414.contigs.RAST.CDS.5959 or ERR1022414.contigs.RAST.CDS.5578 or ERR1022414.contigs.RAST.CDS.164 or ERR1022414.contigs.RAST.CDS.5960 or ERR1022414.contigs.RAST.CDS.1307.
- Water + Raffinose → D-Galactose + Sucrose in the cytosol. Raffinose galactohydrolase (EC 3.2.1.22), encoded by ERR1022414.contigs.RAST.CDS.5578 or ERR1022414.contigs.RAST.CDS.5959 or ERR1022414.contigs.RAST.CDS.164 or ERR1022414.contigs.RAST.CDS.1307 or ERR1022414.contigs.RAST.CDS.5960 or ERR1022414.contigs.RAST.CDS.4080 or ERR1022414.contigs.RAST.CDS.2387.
- Water + Sucrose → D-Fructose + D-glucose in the cytosol. sucrose hydrolyzing enzyme (EC 3.2.1.26), no gene assigned.
- Water + Raffinose → D-Fructose + Melibiose in the cytosol. raffinose hydrolyzing enzyme (EC 3.2.1.26), encoded by ERR1022414.contigs.RAST.CDS.5506.
- Water + Melibiose → D-Galactose + D-glucose in the cytosol. a-galactosidase (melibiose) (EC 3.2.1.22), encoded by ERR1022414.contigs.RAST.CDS.2387 or ERR1022414.contigs.RAST.CDS.4080 or ERR1022414.contigs.RAST.CDS.5960 or ERR1022414.contigs.RAST.CDS.1307 or ERR1022414.contigs.RAST.CDS.5959 or ERR1022414.contigs.RAST.CDS.5578 or ERR1022414.contigs.RAST.CDS.164.

Genes: ERR1022414.contigs.RAST.CDS.2387, ERR1022414.contigs.RAST.CDS.4080, ERR1022414.contigs.RAST.CDS.5960, ERR1022414.contigs.RAST.CDS.1307, ERR1022414.contigs.RAST.CDS.5959, ERR1022414.contigs.RAST.CDS.5578, ERR1022414.contigs.RAST.CDS.164, ERR1022414.contigs.RAST.CDS.5506